Pathway: RNA degradation - Algoriphagus sanaruensis
KEGG pathway alm03018
Organism: Algoriphagus sanaruensis (Prokaryotes > Bacteria > Bacteroidota > Algoriphagus)
The steps and any description are KEGG's general ones. This genome's genes are matched to them by orthology.
Class: Genetic Information Processing > Folding, sorting and degradation

The correct processing, quality control and turnover of cellular RNA molecules are critical to many aspects in the expression of genetic information. In eukaryotes, two major pathways of mRNA decay exist and both pathways are initiated by poly(A) shortening of the mRNA. In the 5' to 3' pathway, this is followed by decapping which then permits the 5' to 3' exonucleolytic degradation of transcripts. In the 3' to 5' pathway, the exosome, a large multisubunit complex, plays a key role. The exosome exists in archaeal cells, too. In bacteria, endoribonuclease E, a key enzyme involved in RNA decay and processing, organizes a protein complex called degradosome. RNase E or R interacts with the phosphate-dependent exoribonuclease polynucleotide phosphorylase, DEAD-box helicases, and additional factors in the RNA-degrading complex.

Genes:
AO498_07685: hypothetical protein [K12602]
eno (AO498_05670): enolase [K01689; EC 4.2.1.11]
AO498_11905: polyribonucleotide nucleotidyltransferase [K00962; EC 2.7.7.8]
AO498_08200: RNA helicase [K11927; EC 5.6.2.7]
AO498_00835: DEAD/DEAH box helicase [K11927; EC 5.6.2.7]
AO498_08645: RNA helicase [K11927; EC 5.6.2.7]
AO498_11410: RNA helicase [K11927; EC 5.6.2.7]
AO498_00635: ribonuclease R [K12573; EC 3.1.13.1]
AO498_12140: RNA helicase [K05592; EC 5.6.2.7]
AO498_11570: hypothetical protein [K03654; EC 5.6.2.4]
AO498_16235: recombinase RecQ [K03654; EC 5.6.2.4]
AO498_08560: ATP-dependent DNA helicase RecQ [K03654; EC 5.6.2.4]
AO498_01715: transcription termination factor Rho [K03628]
AO498_00120: ribonuclease Y [K18682; EC 3.1.-.-]
AO498_12455: 6-phosphofructokinase [K00850; EC 2.7.1.11]
AO498_13130: 6-phosphofructokinase [K00850; EC 2.7.1.11]
AO498_16530: molecular chaperone DnaK [K04043]
groEL (AO498_09190): molecular chaperone GroEL [K04077; EC 5.6.1.7]
AO498_12715: polyphosphate kinase [K00937; EC 2.7.4.1]
AO498_06670: tRNA nucleotidyltransferase [K00970; EC 2.7.7.19]
